Organism: Elizabethkingia argenteiflava. Proteins placed by automatic annotation (unreviewed entries).

Member: 6-carboxytetrahydropterin synthase (EC 4.1.2.50). Genes: GNY06_12510 (A0A845Q1F1)
  7,8-dihydroneopterin 3'-triphosphate + H2O = 6-carboxy-5,6,7,8-tetrahydropterin + triphosphate + acetaldehyde + 2 H(+) [RHEA:27966]
Member: 7-carboxy-7-deazaguanine synthase (EC 4.3.99.3). Genes: queE (GNY06_12775, A0A845PZ80)
  6-carboxy-5,6,7,8-tetrahydropterin + H(+) = 7-carboxy-7-carbaguanine + NH4(+) [RHEA:27974]

Pathway: 7-cyano-7-deazaguanine biosynthesis (purine metabolism) in Elizabethkingia argenteiflava.
